Pathway: ABC transporters - Rhizobium laguerreae (part 2 of 2)
KEGG pathway rlw02010
Organism: Rhizobium laguerreae (Prokaryotes > Bacteria > Alphaproteobacteria > Rhizobium)
The steps and any description are KEGG's general ones. This genome's genes are matched to them by orthology.

Genes:
RlegWSM1455_33120: extracellular solute-binding protein [K10117]
RlegWSM1455_06560: extracellular solute-binding protein [K10117]
RlegWSM1455_09335: extracellular solute-binding protein [K10117]
RlegWSM1455_14630: sugar ABC transporter permease [K10118]
RlegWSM1455_25700: sugar ABC transporter permease [K10118]
RlegWSM1455_33115: sugar ABC transporter permease [K10118]
RlegWSM1455_06565: sugar ABC transporter permease [K10118]
RlegWSM1455_09340: sugar ABC transporter permease [K10118]
RlegWSM1455_14625: carbohydrate ABC transporter permease [K10119]
RlegWSM1455_25695: carbohydrate ABC transporter permease [K10119]
RlegWSM1455_33110: carbohydrate ABC transporter permease [K10119]
RlegWSM1455_06570: carbohydrate ABC transporter permease [K10119]
RlegWSM1455_09345: carbohydrate ABC transporter permease [K10119]
RlegWSM1455_32765: extracellular solute-binding protein [K10188]
RlegWSM1455_32760: sugar ABC transporter permease [K10189]
RlegWSM1455_32755: carbohydrate ABC transporter permease [K10190]
ugpC (RlegWSM1455_32750): sn-glycerol-3-phosphate ABC transporter ATP-binding protein UgpC [K10191]
RlegWSM1455_18925: sugar ABC transporter substrate-binding protein [K10227]
RlegWSM1455_18920: sugar ABC transporter permease [K10228]
RlegWSM1455_18915: carbohydrate ABC transporter permease [K10229]
RlegWSM1455_01840: ABC transporter substrate-binding protein [K10232]
RlegWSM1455_01845: sugar ABC transporter permease [K10233]
RlegWSM1455_01850: carbohydrate ABC transporter permease [K10234]
ugpC (RlegWSM1455_01860): sn-glycerol-3-phosphate ABC transporter ATP-binding protein UgpC [K10235]
RlegWSM1455_28645: ABC transporter substrate-binding protein [K17241]
RlegWSM1455_09430: ABC transporter substrate-binding protein [K17241]
RlegWSM1455_28670: sugar ABC transporter permease [K17242]
RlegWSM1455_09435: sugar ABC transporter permease [K17242]
RlegWSM1455_28675: carbohydrate ABC transporter permease [K17243]
RlegWSM1455_09440: carbohydrate ABC transporter permease [K17243]
RlegWSM1455_24100: ABC transporter substrate-binding protein [K10236]
RlegWSM1455_24105: sugar ABC transporter permease [K10237]
RlegWSM1455_24110: carbohydrate ABC transporter permease [K10238]
RlegWSM1455_15930: sugar-binding protein [K10546]
RlegWSM1455_15920: sugar ABC transporter permease [K10547]
RlegWSM1455_15925: sugar ABC transporter ATP-binding protein [K10548; EC 7.5.2.-]
RlegWSM1455_11065: MCE family protein [K02067]
RlegWSM1455_11075: MlaE family lipid ABC transporter permease subunit [K02066]
RlegWSM1455_11070: ABC transporter ATP-binding protein [K02065]
RlegWSM1455_22635: BMP family ABC transporter substrate-binding protein [K07335]
RlegWSM1455_32370: BMP family protein [K07335]
RlegWSM1455_33605: BMP family ABC transporter substrate-binding protein [K07335]
RlegWSM1455_33660: BMP family ABC transporter substrate-binding protein [K07335]
RlegWSM1455_09560: BMP family ABC transporter substrate-binding protein [K07335]
RlegWSM1455_22645: ABC transporter permease [K23535]
RlegWSM1455_32385: ABC transporter permease [K23535]
RlegWSM1455_33615: ABC transporter permease [K23535]
RlegWSM1455_33665: ABC transporter permease [K23535]
RlegWSM1455_09550: ABC transporter permease [K23535]
RlegWSM1455_22650: ABC transporter permease [K23536]
RlegWSM1455_32390: ABC transporter permease [K23536]
RlegWSM1455_33620: ABC transporter permease [K23536]
RlegWSM1455_33670: ABC transporter permease [K23536]
RlegWSM1455_09555: ABC transporter permease [K23536]
RlegWSM1455_22640: ABC transporter ATP-binding protein [K23537]
RlegWSM1455_32380: ABC transporter ATP-binding protein [K23537]
RlegWSM1455_33610: ABC transporter ATP-binding protein [K23537]
RlegWSM1455_33690: ABC transporter ATP-binding protein [K23537]
RlegWSM1455_09545: ABC transporter ATP-binding protein [K23537]
RlegWSM1455_19100: ABC transporter substrate-binding protein [K17315]
RlegWSM1455_34110: ABC transporter substrate-binding protein [K17315]
RlegWSM1455_07650: ABC transporter substrate-binding protein [K17315]
RlegWSM1455_11735: ABC transporter substrate-binding protein [K17315]
RlegWSM1455_19095: sugar ABC transporter permease [K17316]
RlegWSM1455_34115: sugar ABC transporter permease [K17316]
RlegWSM1455_07655: sugar ABC transporter permease [K17316]
RlegWSM1455_11730: sugar ABC transporter permease [K17316]
RlegWSM1455_19090: carbohydrate ABC transporter permease [K17317]
RlegWSM1455_34120: carbohydrate ABC transporter permease [K17317]
RlegWSM1455_07660: carbohydrate ABC transporter permease [K17317]
RlegWSM1455_11725: carbohydrate ABC transporter permease [K17317]
RlegWSM1455_17200: substrate-binding domain-containing protein [K10439]
RlegWSM1455_18720: substrate-binding domain-containing protein [K10439]
RlegWSM1455_25090: ABC transporter substrate-binding protein [K10439]
RlegWSM1455_29000: substrate-binding domain-containing protein [K10439]
RlegWSM1455_31825: sugar ABC transporter substrate-binding protein [K10439]
RlegWSM1455_32480: substrate-binding domain-containing protein [K10439]
RlegWSM1455_00775: ABC transporter substrate-binding protein [K10439]
RlegWSM1455_01295: sugar ABC transporter substrate-binding protein [K10439]
RlegWSM1455_33900: substrate-binding domain-containing protein [K10439]
RlegWSM1455_33975: ABC transporter substrate-binding protein [K10439]
RlegWSM1455_02530: sugar ABC transporter substrate-binding protein [K10439]
RlegWSM1455_08130: ABC transporter substrate-binding protein [K10439]
RlegWSM1455_09950: sugar-binding protein [K10439]
RlegWSM1455_11345: sugar ABC transporter substrate-binding protein [K10439]
RlegWSM1455_17215: ABC transporter permease [K10440]
RlegWSM1455_18725: ABC transporter permease [K10440]
RlegWSM1455_25100: ABC transporter permease [K10440]
RlegWSM1455_25105: ABC transporter permease [K10440]
RlegWSM1455_29010: ABC transporter permease [K10440]
RlegWSM1455_31810: ABC transporter permease [K10440]
RlegWSM1455_31815: ABC transporter permease [K10440]
RlegWSM1455_32470: ABC transporter permease [K10440]
RlegWSM1455_00765: ABC transporter permease [K10440]
RlegWSM1455_01305: ABC transporter permease [K10440]
RlegWSM1455_33895: ABC transporter permease [K10440]
RlegWSM1455_33985: ABC transporter permease [K10440]
RlegWSM1455_33990: ABC transporter permease [K10440]
RlegWSM1455_02520: ABC transporter permease [K10440]
RlegWSM1455_08145: ABC transporter permease [K10440]
RlegWSM1455_09960: ABC transporter permease [K10440]
RlegWSM1455_11340: ABC transporter permease [K10440]
RlegWSM1455_08140: ABC transporter permease [K10440]
RlegWSM1455_23380: ABC transporter permease [K10440]
RlegWSM1455_18730: sugar ABC transporter ATP-binding protein [K10441; EC 7.5.2.7]
RlegWSM1455_23385: ATP-binding cassette domain-containing protein [K10441; EC 7.5.2.7]
RlegWSM1455_25095: sugar ABC transporter ATP-binding protein [K10441; EC 7.5.2.7]
RlegWSM1455_29005: sugar ABC transporter ATP-binding protein [K10441; EC 7.5.2.7]
RlegWSM1455_31820: sugar ABC transporter ATP-binding protein [K10441; EC 7.5.2.7]
RlegWSM1455_32475: ATP-binding cassette domain-containing protein [K10441; EC 7.5.2.7]
RlegWSM1455_00770: sugar ABC transporter ATP-binding protein [K10441; EC 7.5.2.7]
RlegWSM1455_01300: sugar ABC transporter ATP-binding protein [K10441; EC 7.5.2.7]
RlegWSM1455_33890: sugar ABC transporter ATP-binding protein [K10441; EC 7.5.2.7]
RlegWSM1455_33980: sugar ABC transporter ATP-binding protein [K10441; EC 7.5.2.7]
RlegWSM1455_02525: ATP-binding cassette domain-containing protein [K10441; EC 7.5.2.7]
RlegWSM1455_08135: sugar ABC transporter ATP-binding protein [K10441; EC 7.5.2.7]
RlegWSM1455_09955: sugar ABC transporter ATP-binding protein [K10441; EC 7.5.2.7]
RlegWSM1455_11350: sugar ABC transporter ATP-binding protein [K10441; EC 7.5.2.7]
RlegWSM1455_18990: arabinose ABC transporter substrate-binding protein [K10537]
araH (RlegWSM1455_18980): L-arabinose ABC transporter permease AraH [K10538]
araG (RlegWSM1455_18985): L-arabinose ABC transporter ATP-binding protein AraG [K10539; EC 7.5.2.12]
RlegWSM1455_09565: ABC transporter substrate-binding protein [K23508]
RlegWSM1455_09575: ABC transporter permease [K23509]
yjfF (RlegWSM1455_09580): sugar ABC transporter permease YjfF [K23509]
RlegWSM1455_09570: sugar ABC transporter ATP-binding protein [K10820; EC 7.5.2.9]
xylF (RlegWSM1455_15965): D-xylose ABC transporter substrate-binding protein [K10543]
RlegWSM1455_34225: sugar ABC transporter substrate-binding protein [K10543]
RlegWSM1455_15970: sugar ABC transporter permease [K10544]
RlegWSM1455_34215: sugar ABC transporter permease [K10544]
RlegWSM1455_15975: ATP-binding cassette domain-containing protein [K10545; EC 7.5.2.10]
RlegWSM1455_34220: ATP-binding cassette domain-containing protein [K10545; EC 7.5.2.10]
RlegWSM1455_00630: sugar ABC transporter substrate-binding protein [K10552]
RlegWSM1455_00635: ABC transporter permease [K10553]
RlegWSM1455_00640: ATP-binding cassette domain-containing protein [K10554]
rhaS (RlegWSM1455_30600): rhamnose ABC transporter substrate-binding protein [K10559]
RlegWSM1455_30590: ABC transporter permease [K10560]
RlegWSM1455_30585: ABC transporter permease [K10561]
RlegWSM1455_30595: sugar ABC transporter ATP-binding protein [K10562; EC 7.5.2.-]
RlegWSM1455_24480: D-ribose ABC transporter substrate-binding protein [K17202]
RlegWSM1455_25745: D-ribose ABC transporter substrate-binding protein [K17202]
RlegWSM1455_24485: ABC transporter permease [K17203]
RlegWSM1455_25730: ABC transporter permease [K17203]
RlegWSM1455_24490: sugar ABC transporter ATP-binding protein [K17204]
RlegWSM1455_25735: sugar ABC transporter ATP-binding protein [K17204]
RlegWSM1455_20990: sugar ABC transporter substrate-binding protein [K17213]
RlegWSM1455_28630: substrate-binding domain-containing protein [K17213]
RlegWSM1455_29655: sugar ABC transporter substrate-binding protein [K17213]
RlegWSM1455_20980: ABC transporter permease [K17214]
RlegWSM1455_29645: ABC transporter permease [K17214]
RlegWSM1455_20985: sugar ABC transporter ATP-binding protein [K17215]
RlegWSM1455_29650: sugar ABC transporter ATP-binding protein [K17215]
RlegWSM1455_32680: extracellular solute-binding protein [K17237]
RlegWSM1455_32675: sugar ABC transporter permease [K17238]
RlegWSM1455_32670: carbohydrate ABC transporter permease [K17239]
RlegWSM1455_32665: ABC transporter ATP-binding protein [K17240]
RlegWSM1455_31800: ABC transporter substrate-binding protein [K17321]
RlegWSM1455_31785: sugar ABC transporter permease [K17322]
RlegWSM1455_31790: carbohydrate ABC transporter permease [K17323]
RlegWSM1455_31775: ABC transporter ATP-binding protein [K17324]
RlegWSM1455_31780: ABC transporter ATP-binding protein [K17325]
RlegWSM1455_17045: extracellular solute-binding protein [K05813]
ugpB (RlegWSM1455_23975): sn-glycerol-3-phosphate ABC transporter substrate-binding protein UgpB [K05813]
RlegWSM1455_13440: extracellular solute-binding protein [K05813]
RlegWSM1455_17040: sugar ABC transporter permease [K05814]
ugpA (RlegWSM1455_23980): sn-glycerol-3-phosphate ABC transporter permease UgpA [K05814]
RlegWSM1455_13435: sugar ABC transporter permease [K05814]
RlegWSM1455_17035: ABC transporter permease subunit [K05815]
ugpE (RlegWSM1455_23985): sn-glycerol-3-phosphate ABC transporter permease UgpE [K05815]
RlegWSM1455_13430: ABC transporter permease subunit [K05815]
RlegWSM1455_17030: sn-glycerol-3-phosphate import ATP-binding protein UgpC [K05816; EC 7.6.2.10]
RlegWSM1455_23990: sn-glycerol-3-phosphate import ATP-binding protein UgpC [K05816; EC 7.6.2.10]
ugpC (RlegWSM1455_13425): sn-glycerol-3-phosphate ABC transporter ATP-binding protein UgpC [K05816; EC 7.6.2.10]
RlegWSM1455_00885: substrate-binding domain-containing protein [K02040]
pstS (RlegWSM1455_09660): phosphate ABC transporter substrate-binding protein PstS [K02040]
pstC (RlegWSM1455_00890): phosphate ABC transporter permease subunit PstC [K02037]
pstA (RlegWSM1455_00895): phosphate ABC transporter permease PstA [K02038]
pstB (RlegWSM1455_00900): phosphate ABC transporter ATP-binding protein PstB [K02036; EC 7.3.2.1]
phnD (RlegWSM1455_22495): phosphonate ABC transporter substrate-binding protein [K02044]
phnE (RlegWSM1455_22485): phosphonate ABC transporter, permease protein PhnE [K02042]
phnE (RlegWSM1455_22490): phosphonate ABC transporter, permease protein PhnE [K02042]
phnC (RlegWSM1455_22500): phosphonate ABC transporter ATP-binding protein [K02041; EC 7.3.2.2]
RlegWSM1455_29820: transporter substrate-binding domain-containing protein [K10018]
RlegWSM1455_29830: ABC transporter permease subunit [K10019]
RlegWSM1455_29825: ABC transporter permease subunit [K10020]
RlegWSM1455_29835: ATP-binding cassette domain-containing protein [K10021; EC 7.4.2.1]
RlegWSM1455_08780: amino acid ABC transporter substrate-binding protein [K09969]
RlegWSM1455_08775: amino acid ABC transporter permease [K09970]
RlegWSM1455_08770: amino acid ABC transporter permease [K09971]
RlegWSM1455_08765: amino acid ABC transporter ATP-binding protein [K09972; EC 7.4.2.1]
RlegWSM1455_20890: amino acid ABC transporter substrate-binding protein [K02424]
RlegWSM1455_20895: amino acid ABC transporter permease [K10009]
RlegWSM1455_20900: amino acid ABC transporter ATP-binding protein [K10010; EC 7.4.2.1]
RlegWSM1455_15555: branched-chain amino acid ABC transporter substrate-binding protein [K01999]
RlegWSM1455_16720: branched-chain amino acid ABC transporter substrate-binding protein [K01999]
RlegWSM1455_17590: ABC transporter substrate-binding protein [K01999]
RlegWSM1455_25245: transporter substrate-binding domain-containing protein [K01999]
RlegWSM1455_26560: amino acid ABC transporter substrate-binding protein [K01999]
RlegWSM1455_27915: ABC transporter substrate-binding protein [K01999]
RlegWSM1455_30510: ABC transporter substrate-binding protein [K01999]
RlegWSM1455_30960: transporter substrate-binding domain-containing protein [K01999]
RlegWSM1455_10740: branched-chain amino acid ABC transporter substrate-binding protein [K01999]
RlegWSM1455_16745: branched-chain amino acid ABC transporter permease [K01997]
RlegWSM1455_17595: branched-chain amino acid ABC transporter permease [K01997]
RlegWSM1455_27900: branched-chain amino acid ABC transporter permease [K01997]
RlegWSM1455_30525: branched-chain amino acid ABC transporter permease [K01997]
RlegWSM1455_06170: branched-chain amino acid ABC transporter permease [K01997]
livM (RlegWSM1455_16740): high-affinity branched-chain amino acid ABC transporter permease LivM [K01998]
RlegWSM1455_17600: branched-chain amino acid ABC transporter permease [K01998]
RlegWSM1455_30530: branched-chain amino acid ABC transporter permease [K01998]
RlegWSM1455_16735: ABC transporter ATP-binding protein [K01995]
RlegWSM1455_17605: ABC transporter ATP-binding protein [K01995]
RlegWSM1455_27910: ABC transporter ATP-binding protein [K01995]
RlegWSM1455_30515: ABC transporter ATP-binding protein [K01995]
RlegWSM1455_16730: ABC transporter ATP-binding protein [K01996]
RlegWSM1455_17610: ABC transporter ATP-binding protein [K01996]
RlegWSM1455_27905: ABC transporter ATP-binding protein [K01996]
RlegWSM1455_30520: ABC transporter ATP-binding protein [K01996]
RlegWSM1455_32850: MetQ/NlpA family lipoprotein [K02073]
RlegWSM1455_32840: ABC transporter permease [K02072]
RlegWSM1455_32845: methionine ABC transporter ATP-binding protein [K02071]
urtA (RlegWSM1455_16700): urea ABC transporter substrate-binding protein [K11959]
RlegWSM1455_25255: transporter substrate-binding domain-containing protein [K11959]
RlegWSM1455_30945: substrate-binding protein [K11959]
urtB (RlegWSM1455_16695): urea ABC transporter permease subunit UrtB [K11960]
urtB (RlegWSM1455_25260): urea ABC transporter permease subunit UrtB [K11960]
RlegWSM1455_30940: branched-chain amino acid ABC transporter permease [K11960]
urtC (RlegWSM1455_16690): urea ABC transporter permease subunit UrtC [K11961]
urtC (RlegWSM1455_25265): urea ABC transporter permease subunit UrtC [K11961]
RlegWSM1455_30935: ATP-binding cassette domain-containing protein [K11961]
urtD (RlegWSM1455_16685): urea ABC transporter ATP-binding protein UrtD [K11962]
urtD (RlegWSM1455_25270): urea ABC transporter ATP-binding protein UrtD [K11962]
urtE (RlegWSM1455_16680): urea ABC transporter ATP-binding subunit UrtE [K11963]
urtE (RlegWSM1455_25275): urea ABC transporter ATP-binding subunit UrtE [K11963]
RlegWSM1455_30930: ABC transporter ATP-binding protein [K11963]
RlegWSM1455_15585: peptide ABC transporter substrate-binding protein [K15580]
RlegWSM1455_15590: ABC transporter permease subunit [K15581]
RlegWSM1455_15595: ABC transporter permease subunit [K15582]
RlegWSM1455_15600: ABC transporter ATP-binding protein [K15583]
RlegWSM1455_15605: ATP-binding cassette domain-containing protein [K10823]
RlegWSM1455_02035: ABC transporter substrate-binding protein [K12368]
RlegWSM1455_02040: ABC transporter permease subunit [K12369]
RlegWSM1455_02045: ABC transporter permease subunit [K12370]
RlegWSM1455_02050: ABC transporter ATP-binding protein [K12371]
RlegWSM1455_02055: ABC transporter ATP-binding protein [K12372]
RlegWSM1455_22575: extracellular solute-binding protein [K13893]
RlegWSM1455_22580: microcin C ABC transporter permease YejB [K13894]
RlegWSM1455_22585: ABC transporter permease [K13895]
RlegWSM1455_22590: ABC transporter ATP-binding protein [K13896]
RlegWSM1455_30550: ABC transporter substrate-binding protein [K23227]
RlegWSM1455_33545: iron-siderophore ABC transporter substrate-binding protein [K23227]
fhuB (RlegWSM1455_33540): Fe(3+)-hydroxamate ABC transporter permease FhuB [K23228]
RlegWSM1455_30555: ATP-binding cassette domain-containing protein [K10829; EC 7.2.2.16]
RlegWSM1455_33550: ATP-binding cassette domain-containing protein [K10829; EC 7.2.2.16]
RlegWSM1455_13680: zinc ABC transporter substrate-binding protein [K09815]
znuB (RlegWSM1455_13670): zinc ABC transporter permease subunit ZnuB [K09816]
znuC (RlegWSM1455_13675): zinc ABC transporter ATP-binding protein ZnuC [K09817; EC 7.2.2.20]
RlegWSM1455_17480: metal ABC transporter substrate-binding protein [K11604]
sitC (RlegWSM1455_17490): iron/manganese ABC transporter permease subunit SitC [K11605]
RlegWSM1455_17495: metal ABC transporter permease [K11606]
RlegWSM1455_17485: manganese/iron ABC transporter ATP-binding protein [K11607]
RlegWSM1455_03005: biotin transporter BioY [K03523]
RlegWSM1455_03010: energy-coupling factor transporter transmembrane protein EcfT [K16783]
RlegWSM1455_03015: energy-coupling factor ABC transporter ATP-binding protein [K16784; EC 7.6.2.-]
RlegWSM1455_02150: ABC transporter permease [K09690]
RlegWSM1455_02145: ABC transporter ATP-binding protein [K09691; EC 7.5.2.14]
RlegWSM1455_27415: ABC transporter permease [K09694]
nodI (RlegWSM1455_27410): nodulation factor ABC transporter ATP-binding protein NodI [K09695]
RlegWSM1455_06885: lipoprotein-releasing ABC transporter permease subunit [K09808]
RlegWSM1455_06890: ABC transporter ATP-binding protein [K09810; EC 7.6.2.-]
ccmD (RlegWSM1455_20385): heme exporter protein CcmD [K02196]
RlegWSM1455_20380: heme ABC transporter permease [K02195]
ccmB (RlegWSM1455_20375): heme exporter protein CcmB [K02194]
ccmA (RlegWSM1455_20370): heme ABC exporter ATP-binding protein CcmA [K02193; EC 7.6.2.5]
lptF (RlegWSM1455_06100): LPS export ABC transporter permease LptF [K07091]
lptG (RlegWSM1455_06095): LPS export ABC transporter permease LptG [K11720]
lptB (RlegWSM1455_00255): LPS export ABC transporter ATP-binding protein [K06861; EC 7.5.2.5]
RlegWSM1455_19520: ABC transporter permease [K09811]
ftsE (RlegWSM1455_19515): cell division ATP-binding protein FtsE [K09812]
RlegWSM1455_22555: ABC transporter ATP-binding protein/permease [K11085; EC 7.5.2.6]
RlegWSM1455_29295: ABC transporter ATP-binding protein/permease [K18889]
RlegWSM1455_29290: ABC transporter ATP-binding protein/permease [K18890]
RlegWSM1455_32185: peptidase domain-containing ABC transporter [K11004]
RlegWSM1455_05925: ABC transporter ATP-binding protein/permease [K24821]
RlegWSM1455_15285: ABC transporter ATP-binding protein/permease [K18893]
RlegWSM1455_15295: ABC transporter ATP-binding protein/permease [K18893]
RlegWSM1455_16205: type I secretion system permease/ATPase [K12536]
RlegWSM1455_23780: type I secretion system permease/ATPase [K12536]
RlegWSM1455_32715: ATP-binding cassette domain-containing protein [K16012]
cydD (RlegWSM1455_32710): thiol reductant ABC exporter subunit CydD [K16013]
RlegWSM1455_20755: ABC transporter ATP-binding protein/permease [K02471]
RlegWSM1455_00805: ABC transporter ATP-binding protein/permease [K02471]
